# Phytohormones > brassinosteroid > perception and signal transduction > protein phosphatase (BSU)

Organism: Arabidopsis thaliana
Source: MapMan bin assignment (Mercator4 X4, Ensembl Plants 39)

Genes assigned to this bin (3):
- BSL3 (BRI1 suppressor 1 (BSU1)-like 3)
- BSL2 (BRI1 suppressor 1 (BSU1)-like 2)
- BSU1 (Serine/threonine protein phosphatase family protein)

Identifier: 11.3.2.2
Parent bin: Phytohormones > brassinosteroid > perception and signal transduction
